EMBL GEMs Thermotoga caldifontis AZM44c09, a genome-scale metabolic model of Thermotoga caldifontis AZM44c09: subsystems with one or two reactions
The model file names no subsystems; reactions are grouped by the subsystem or pathway that their identifiers have in BiGG, VMH, KEGG or MetaCyc, so a group may be only a fragment of its pathway.

1. 3 Hydroxyacyl ACPCoA Transacylase
   (R)-3-Hydroxytetradecanoyl-[acyl-carrier protein] + CoA ⇌ Acyl carrier protein + (R)-3-hydroxytetradecanoyl-coa  (cytosol)
2. 3R  3 Hydroxyacyl CoANADP oxidoreductase, EC 1.1.1.36
   3-Oxotetradecanoyl-CoA + H+ + NADPH ⇌ NADP+ + (R)-3-hydroxytetradecanoyl-coa  (cytosol)
Subsystem: PHAs Metabolism

1. HPA permease
   H+ [periplasm] + 3 Hydroxyphenylacetic acid [periplasm] → H+ [cytosol] + 3 Hydroxyphenylacetic acid [cytosol]
   Genes: WP_041076015.1
2. HPA monooxygenase, EC 1.14.14.9
   H+ + NADH + O2 + 3 Hydroxyphenylacetic acid → H2O + NAD+ + 3-4-Dihydroxyphenylacetate  (cytosol)
Subsystem: Aromatic Acid Breakdown

1. 3-oxoadipyl-CoA thiolase, EC 2.3.1.174
   CoA + 3-Oxoadipyl-CoA → Acetyl-CoA + Succinyl-CoA  (cytosol)
   Genes: WP_041077529.1
Subsystem: Benzoate degradation

1. Alpha-N-arabinofuranosidase
   2 H2O + Alpha-L-Arabinan (3 subunits) → 3 L-Arabinose  (extracellular space)
   Genes: WP_082021667.1
Subsystem: Pentose and glucuronate interconversions

1. Acetyl CoA C acyltransferase  dodecanoyl CoA
   Acetyl-CoA + Dodecanoyl CoA n C120CoA ⇌ 3-Oxotetradecanoyl-CoA + CoA  (cytosol)
2. Acyl CoA dehydrogenase  dodecanoyl CoA
   NAD+ + Dodecanoyl CoA n C120CoA ⇌ H+ + NADH + Trans Dodec 2 enoyl CoA  (cytosol)
Subsystem: Lipids

1. Acyl Carrier Protein Synthase, EC 3.6.1.-
   CoA + H2O → 2 H+ + Pantetheine 4'-phosphate + Adenosine 3',5'-bisphosphate  (cytosol)
   Genes: WP_052463532.1
2. 5,10-methylenetetrahydrofolate reductase (FADH2), EC 1.7.99.5
   FADH2 + H+ + 5,10-Methylenetetrahydrofolate → 5-Methyltetrahydrofolate + FAD  (cytosol)
Subsystem: Vitamins and Cofactor Biosynthesis

1. Acylphosphatase (2), EC 3.6.1.7
   Acetyl phosphate + H2O → Acetate + H+ + Phosphate  (cytosol)
   Genes: WP_041076571.1
Subsystem: Pyruvate Met

1. Phosphoribosylaminoimidazole carboxylase, EC 4.1.1.21
   5-amino-1-(5-phospho-D-ribosyl)imidazole + CO2 ⇌ 5-amino-1-(5-phospho-D-ribosyl)imidazole-4-carboxylate + H+  (cytosol)
   Genes: WP_041077297.1 and WP_041077298.1
Subsystem: IMP Biosynthesis

1. Betaine-aldehyde dehydrogenase, EC 1.2.1.8
   Betaine aldehyde + H2O + NAD+ → Glycine betaine + 2 H+ + NADH  (cytosol)
   Genes: WP_041075976.1
2. Glycine-cleavage complex, EC 1.4.4.2
   Glycine + H+ + Lipoylprotein → CO2 + S Aminomethyldihydrolipoylprotein  (cytosol)
   Genes: WP_041078073.1 and WP_041078075.1
Subsystem: Glycine, serine and threonine metabolism

1. Beta-glucosidase, EC 3.2.1.74
   H2O + Cellobiose → 2 D-Glucose  (cytosol)
   Genes: WP_041075862.1 or WP_041078598.1
2. Alpha glucosidase, EC 3.2.1.20
   H2O + Maltose → 2 D-Glucose  (cytosol)
   Genes: WP_041077790.1
Subsystem: Starch and sucrose metabolism

1. Calcium transport via ABC system, EC 3.6.3.8
   ATP [cytosol] + H2O [cytosol] + Calcium [extracellular space] → ADP [cytosol] + Calcium [cytosol] + H+ [cytosol] + Phosphate [cytosol]
   Genes: WP_041076368.1
2. Thioredoxin reductase (NADPH), EC 1.8.1.9
   H+ + NADPH + Oxidized thioredoxin → NADP+ + Reduced thioredoxin  (cytosol)
   Genes: WP_041076402.1 or WP_041078174.1
Subsystem: Oxidative Phosphorylation

1. Choline dehydrogenase, EC 1.1.1.1
   Choline + NAD+ → Betaine aldehyde + H+ + NADH  (cytosol)
Subsystem: Other Amino Acid Metabolism

1. Deoxyadenosine kinase, EC 2.7.1.76
   ATP + Deoxyadenosine → ADP + DAMP + H+  (cytosol)
   Genes: WP_052463592.1
2. Deoxyguanosine kinase, EC 2.7.1.113, 2.7.1.145, 2.7.1.74
   ATP + Deoxyguanosine → ADP + DGMP + H+  (cytosol)
   Genes: WP_041078189.1
Subsystem: Purine metabolism

1. Dihydroneopterin aldolase
   Dihydroneopterin → Glycolaldehyde + 2 Amino 4 hydroxy 6 hydroxymethyl 7 8 dihydropteridine  (cytosol)
   Genes: WP_041076272.1
Subsystem: Folate biosynthesis

1. 1,2-Dihydroxy-1,2-dihydrophenylacetyl-CoA Hydratase/Isomerase/Ketothiolase complex
   CoA + 2 H2O + 1,2-Dihydroxy-1,2-dihydrophenylacetyl-CoA → (3S)-3-Hydroxyadipyl-CoA + Acetyl-CoA + H+ + H2  (cytosol)
Subsystem: Phenylacetyl-CoA pathway

1. 3 4 dihydroxyphenylacetate 2 3 dioxygenase, EC 1.13.11.15
   O2 + 3-4-Dihydroxyphenylacetate → H+ + 2-Hydroxy-5-carboxymethylmuconate-Semialdehyde  (cytosol)
Subsystem: 4 hydroxyphenylacetate catabolism

1. Dihydrouracil dehydrogenase (NADP), EC 1.3.1.2
   5,6-dihydrouracil + NADP+ ⇌ H+ + NADPH + Uracil  (cytosol)
   Genes: WP_041077811.1
Subsystem: Pyrimidine catabolism

1. Formate dehydrogenase, EC 1.2.1.2
   Formate + NAD+ → CO2 + NADH  (cytosol)
   Genes: WP_041075429.1 and WP_052463415.1
Subsystem: Methane metabolism

1. Formate Dehydrogenase(Ferredoxin dependent)
   CO2 + H+ + Ferredoxin (reduced form 4:2) → Formate + Ferredoxin (oxidized form 4:2)  (cytosol)
   Genes: WP_041075429.1
Subsystem: Wood Ljungadhl Pathway

1. Fumarase, EC 4.2.1.2
   Fumarate + H2O ⇌ L-Malate  (cytosol)
   Genes: WP_041078678.1 and WP_052463566.1
2. Ferredoxin oxidoreductase
   2-Oxoglutarate + CoA + Ferredoxin (oxidized form 4:2) → CO2 + H+ + Succinyl-CoA + Ferredoxin (reduced form 4:2)  (cytosol)
   Genes: (WP_041075484.1 and WP_041075486.1) or (WP_041076963.1 and WP_041076965.1)
Subsystem: Citric Acid Cycle

1. GADktpp, EC 1.1.99.3
   FAD [cytosol] + D-Gluconate [periplasm] ⇌ FADH2 [cytosol] + 2-Dehydro-D-gluconate [periplasm]
Subsystem: Glycolysis

1. D-galactarte transport via proton symport, reversible
   D-Galactarate [extracellular space] + H+ [extracellular space] ⇌ D-Galactarate [cytosol] + H+ [cytosol]
Subsystem: Putative Transporters

1. Glycine cleavage complex, EC 2.1.2.10
   5,6,7,8-Tetrahydrofolate + S Aminomethyldihydrolipoylprotein → 5,10-Methylenetetrahydrofolate + Ammonium + Dihydrolipolprotein  (cytosol)
Subsystem: One carbon pool by folate

1. Glutamine synthetase, EC 6.3.1.2
   ATP + L-Glutamate + Ammonium → ADP + L-Glutamine + H+ + Phosphate  (cytosol)
   Genes: WP_041077280.1
2. Glutamate dehydrogenase  NAD, EC 1.4.1.4
   L-Glutamate + H2O + NAD+ → 2-Oxoglutarate + H+ + NADH + Ammonium  (cytosol)
   Genes: WP_041076275.1
Subsystem: Glutamate metabolism

1. Glucan hydrolysis by beta-1,4- and beta-1,3 glucosidase
   3 H2O + Beta-1,3/1,4-glucan (Barley, n=4, Glc beta1->3,4 Glc) → 4 D-Glucose  (cytosol)
   Genes: WP_041075862.1 or WP_041078598.1 or WP_052463615.1
2. Glucan hydrolysis by beta-1,4- and beta-1,3 glucosidase
   5 H2O + Beta-1,3/1,4-glucan (Barley, n=6, Glc beta1->3,4 Glc) → 6 D-Glucose  (cytosol)
   Genes: WP_041075862.1 or WP_041078598.1 or WP_052463615.1
Subsystem: Glucan Metabolism

1. Glycolate oxidase, EC 1.1.3.15
   Glycolate + O2 → Glyoxylate + Hydrogen peroxide  (cytosol)
   Genes: WP_041076025.1
2. Glyoxylate oxidase
   Glyoxylate + H2O + NAD+ → 2 H+ + NADH + Oxalate  (cytosol)
Subsystem: Glyoxylate and dicarboxylate metabolism

1. Hydroxylamine reductase, EC 1.7.99.1
   2 H+ + NADH + Hydroxylamine → H2O + NAD+ + Ammonium  (cytosol)
   Genes: WP_041077433.1
Subsystem: Nitrite metabolism

1. Laminaribiase
   H2O + Laminaribiose → 2 D-Glucose  (cytosol)
   Genes: WP_041075862.1 or WP_041078598.1
2. Laminarinase (extracellular)
   14 H2O + Laminarin (n=30 repeat units, beta -1,3 glc) → 15 Laminaribiose  (extracellular space)
   Genes: WP_052463615.1
Subsystem: Laminarine Metabolism

1. Mehler reaction, EC 1.6.3.2
   H+ + NADPH + 0.5 O2 → H2O + NADP+  (cytosol)
   Genes: WP_052463464.1
Subsystem: Photosynthesis

1. NAPRTase, EC 2.4.2.11
   H+ + Nicotinate + 5-Phospho-alpha-D-ribose 1-diphosphate → Nicotinate D-ribonucleotide + Diphosphate  (cytosol)
   Genes: WP_041077976.1
Subsystem: Nicotinate and nicotinamide metabolism

1. Nucleoside-triphosphatase (ATP), EC 3.6.4.9
   ATP + H2O → ADP + H+ + Phosphate  (cytosol)
   Genes: WP_041075419.1 or WP_041076303.1 or WP_041077169.1 or WP_041078203.1
2. ATP maintenance requirement, EC 3.6.1.15, 3.6.1.3, 3.6.1.5
   ATP + H2O → ADP + H+ + Phosphate  (cytosol)
   Genes: none (spontaneous)
Subsystem: Biomass and maintenance functions

1. Nitrite Reductase (hydroxylamine forming)
   5 H+ + Nitrite + 2 Ferredoxin (reduced form 4:2) → H2O + 2 Ferredoxin (oxidized form 4:2) + Hydroxylamine  (cytosol)
Subsystem: Nitrate Reduction Pathway

1. Ornithine transport via ABC system, EC 3.6.3.21
   ATP [cytosol] + H2O [cytosol] + Ornithine [extracellular space] → ADP [cytosol] + H+ [cytosol] + Ornithine [cytosol] + Phosphate [cytosol]
Subsystem: ORN transport

1. Pyridoxal-5-phosphate synthase
   Glyceraldehyde 3-phosphate + L-Glutamine + Alpha-D-Ribose 5-phosphate → L-Glutamate + H+ + 3 H2O + Phosphate + Pyridoxal 5'-phosphate  (cytosol)
   Genes: WP_041077971.1 and WP_041077974.1
2. Ornithine transacetylase, EC 2.3.1.35
   N2-Acetyl-L-ornithine + L-Glutamate ⇌ N-Acetyl-L-glutamate + Ornithine  (cytosol)
   Genes: WP_041076423.1
Subsystem: Amino Acid Metabolism

1. Oxalate decarboxylase, EC 4.1.1.2
   H+ + Oxalate → CO2 + Formate  (cytosol)
   Genes: WP_041077336.1
Subsystem: Photorespiration/Glyoxylate Degredation

1. Pyruvate dehydrogenase (lipoamide), EC 1.2.4.1
   H+ + Pyruvate + Lipoamide → CO2 + S-Acetyldihydrolipoamide  (cytosol)
2. Pyruvate dehydrogenase (dihydrolipoamide) reversible, EC 2.3.1.12
   CoA + S-Acetyldihydrolipoamide ⇌ Acetyl-CoA + Dihydrolipoamide  (cytosol)
Subsystem: Gluconeogenesis

1. Pyruvate dehydrogenase (dihydrolipoamide dehydrogenase) reversible, EC 1.8.1.4
   NAD+ + Dihydrolipoamide → H+ + NADH + Lipoamide  (cytosol)
   Genes: WP_041077870.1
Subsystem: TCA cycle

1. Phenylacetyl-CoA oxygenase/reductase
   H2 + O2 + Phenylacetyl-CoA → 1,2-Dihydroxy-1,2-dihydrophenylacetyl-CoA  (cytosol)
Subsystem: Phenylalanine metabolism

1. Propionyl-CoA carboxylase, EC 6.4.1.3
   ATP + Bicarbonate + Propanoyl-CoA → ADP + H+ + (S)-Methylmalonyl-CoA + Phosphate  (cytosol)
   Genes: WP_041075901.1 and WP_041075905.1
Subsystem: Propanoate metabolism

1. Pullulane hydrolysis by alpha-1,6 pullulanase and ?
   399 H2O + Pullulan (n=1200 repeat units, alpha-1,4 and alph-1,6 bounds) → 400 Maltotriose  (extracellular space)
   Genes: WP_041076287.1
Subsystem: Starch metabolism

1. Raffinose transport via ABC system (import)
   ATP [cytosol] + H2O [cytosol] + Raffinose [extracellular space] → ADP [cytosol] + H+ [cytosol] + Phosphate [cytosol] + Raffinose [cytosol]
   Genes: WP_041076277.1 and WP_041076279.1 and WP_082021632.1
2. L-threonine transport via ABC system
   ATP [cytosol] + H2O [cytosol] + L-Threonine [extracellular space] → ADP [cytosol] + H+ [cytosol] + Phosphate [cytosol] + L-Threonine [cytosol]
   Genes: WP_041077043.1 and WP_041077045.1 and WP_041077047.1 and WP_041077049.1 and WP_082021649.1
Subsystem: ATP-driven transport

1. D sorbitol dehydrogenase  D fructose producing, EC 1.1.1.15
   NAD+ + D-Sorbitol → D-Fructose + H+ + NADH  (cytosol)
   Genes: WP_052463543.1
Subsystem: Fructose and mannose metabolism

1. D sorbitol transport in via proton symport
   H+ [extracellular space] + D-Sorbitol [extracellular space] → H+ [cytosol] + D-Sorbitol [cytosol]
   Genes: WP_082021622.1
Subsystem: Secondary transporters

1. Serine-pyruvate aminotransferase, EC 2.6.1.51
   Pyruvate + L-Serine ⇌ L-Alanine + Hydroxypyruvate  (cytosol)
   Genes: WP_041077966.1
Subsystem: Alanine, aspartate and glutamate metabolism

1. Succinyl-coA reductase (NADPH), EC 1.2.1.76
   H+ + NADPH + Succinyl-CoA ⇌ CoA + NADP+ + Succinic semialdehyde  (cytosol)
   Genes: WP_041075976.1
Subsystem: Oxidoreduction of electron transfer metabolites

1. Succinate transport via ABC system
   ATP [cytosol] + H2O [cytosol] + Succinate [extracellular space] → ADP [cytosol] + H+ [cytosol] + Phosphate [cytosol] + Succinate [cytosol]
   Genes: WP_041076315.1
Subsystem: SUCC transport

1. Succinate:fumarate antiporter
   Succinate [cytosol] + Fumarate [extracellular space] ⇌ Fumarate [cytosol] + Succinate [extracellular space]
Subsystem: FUM transport

1. Tryptophan transaminase, EC 2.6.1.27
   2-Oxoglutarate + L-Tryptophan ⇌ L-Glutamate + Indolepyruvate  (cytosol)
   Genes: WP_041076356.1 or WP_052463659.1
Subsystem: Tryptophan metabolism

1. Thiosulfate Reductase, EC 2.8.1.3
   2 Reduced glutathione + Thiosulfate ⇌ Oxidized glutathione + Hydrogen sulfide + Sulfite  (cytosol)
Subsystem: Sulfur metabolism

1. UDP-N-acetyl-D-glucosamine 2-epimerase (Hydrolysis), EC 5.1.3.7
   H2O + UDP-N-acetyl-D-glucosamine → N-Acetyl-D-mannosamine + H+ + UDP  (cytosol)
   Genes: WP_041077218.1 or WP_052463545.1
Subsystem: Aminosugar metabolism